Acetyl-CoA biosynthesis in Clostridium estertheticum

Class: Metabolic intermediate biosynthesis. Proteins placed by automatic annotation (unreviewed entries).

Sub-pathway: acetyl-CoA from acetate
Step 1 of 2: acetate kinase (EC 2.7.2.1). Genes: ackA (A7L45_13180, A0A1J0GI14)
  acetate + ATP = acetyl phosphate + ADP [RHEA:11352]
